Pathway: Vitamin B6 metabolism - Exiguobacterium alkaliphilum
KEGG pathway eap00750
Organism: Exiguobacterium alkaliphilum (Prokaryotes > Bacteria > Bacilli > Exiguobacterium)
Genes are placed on KEGG's reference pathway by orthology. The organism may not use every step.
Class: Metabolism > Metabolism of cofactors and vitamins

[Reactions]
* 2-Oxo-3-hydroxy-4-phosphobutanoate <=> O-Phospho-4-hydroxy-L-threonine. O-Phospho-4-hydroxy-L-threonine + 2-Oxoglutarate <=> 2-Oxo-3-hydroxy-4-phosphobutanoate + L-Glutamate (R05085, EC 2.6.1.52). Catalysed by phosphoserine aminotransferase: serC (KB235_07315).
* D-Ribose 5-phosphate + D-Glyceraldehyde 3-phosphate + L-Glutamine => Pyridoxal phosphate. D-Ribose 5-phosphate + D-Glyceraldehyde 3-phosphate + L-Glutamine <=> Pyridoxal phosphate + L-Glutamate + 3 H2O + Orthophosphate (R10089, EC 4.3.3.6). Catalysed by pyridoxal 5'-phosphate synthase pdxS subunit: pdxS (KB235_01760); pyridoxal 5'-phosphate synthase pdxT subunit: pdxT (KB235_01765).
* Pyridoxal => Pyridoxal phosphate. ATP + Pyridoxal <=> ADP + Pyridoxal phosphate (R00174, EC 2.7.1.35). Catalysed by pyridoxine kinase: pdxK (KB235_00460).
* Pyridoxine => Pyridoxine phosphate. ATP + Pyridoxine <=> ADP + Pyridoxine phosphate (R01909, EC 2.7.1.35). Catalysed by pyridoxine kinase: pdxK.
* Pyridoxamine => Pyridoxamine phosphate. ATP + Pyridoxamine <=> ADP + Pyridoxamine phosphate (R02493, EC 2.7.1.35). Catalysed by pyridoxine kinase: pdxK.

[Modules complete in this genome]
* Pyridoxal phosphate biosynthesis, R5P + glyceraldehyde-3P + glutamine => pyridoxal-P (M00916)
